Guanine degradation in Catagonus wagneri

Class: Purine metabolism. Proteins placed by automatic annotation (unreviewed entries).

Sub-pathway: xanthine from guanine
Step 1 of 1: guanine deaminase (EC 3.5.4.3). Genes: GDA (A0A8C3WR24)
  guanine + H2O + H(+) = xanthine + NH4(+) [RHEA:14665]
